# Cytoskeleton organisation > microtubular network > Kinesin microtubule-based motor protein activities > motor protein (Kinesin-13)

Organism: Zoysia japonica ssp. nagirizaki
Source: MapMan bin assignment (PLAZA 5.0)

Genes assigned to this bin (2):
- Zjn_sc00005.1.g00820.1.am.mkhc
- Zjn_sc00024.1.g01060.1.am.mkhc

Identifier: 20.1.3.11
Parent bin: Cytoskeleton organisation > microtubular network > Kinesin microtubule-based motor protein activities
